MapMan bin: Cell wall organisation > hemicellulose > xylan > biosynthesis > xylosyltransferase activities > xylosyltransferase (IRX14)
Species: Durio zibethinus
Database: MapMan bin assignment (PLAZA 5.0)
Identifier: 21.2.2.1.3.3
Parent bin: Cell wall organisation > hemicellulose > xylan > biosynthesis > xylosyltransferase activities

Genes assigned to this bin (3):
- Duzib147G0315
- Duzib187G0504
- Duzib264G1059
